# Pathogenic Escherichia coli infection - Trichosurus vulpecula (common brushtail)
KEGG pathway tvp05130
Organism: Trichosurus vulpecula (common brushtail) (Eukaryotes > Animals > Mammals > other Metatheria)
Derived from the reference map by orthology, which does not show that the pathway is active here.
Class: Human Diseases > Infectious disease: bacterial

[Interactions and regulation (reference wiring, genes placed by orthology)]
SRC activates 118847661 [FCGR2A] by phosphorylation.
118847661 [FCGR2A] indirectly activates RAC1/118857595 [RAC1].
RAC1/118857595 [RAC1] activates the complex of WASF1 group (WASF1, WASF2, WASF3, 118832803 [WASF3]) + ABI1 + NCKAP1/NCKAP1L + CYFIP1/CYFIP2 + BRK1.
CYTH3 group (CYTH3, CYTH2, CYTH1, CYTH4) activates ARF6.
ARF6 activates ARF1/118828885 [ARF1_2].
ARF1/118828885 [ARF1_2] activates the complex of WASF1 group + ABI1 + NCKAP1/NCKAP1L + CYFIP1/CYFIP2 + BRK1.
WASF1 group activates ACTR2 group (ACTR2, ACTR3, ACTR3B, ARPC5L, ARPC5, ARPC3, ARPC1A, ARPC1B, ARPC2, 118828153 [ACTR3], 118831888 [ACTR3], 118844482 [ARPC3], 118831191 [ARPC1A_B], 118857185 [ARPC1A_B]).
ACTR2 group activates 118838371 [ACTB_G1].
MYO1E group (MYO1E, MYO1G, MYO1F, MYO1B, MYO1A, MYO1H, MYO1C, MYO1D, MYO5A, MYO5C, MYO5B, MYO6, MYO10, MYH11, MYH14, MYH9, MYH10) binds 118838371 [ACTB_G1].
RAC1/118857595 [RAC1] activates WASF2.
WASF2 activates ACTR2 group.
F2 activates LPAR1 group (LPAR1, LPAR2, LPAR4, LPAR5, F2R, 118846917 [LPAR1]).
LPAR1 group activates GNA12/GNA13.
GNA12/GNA13 activates ARHGEF1/ARHGEF11/ARHGEF12.
1-Acyl-sn-glycerol 3-phosphate activates LPAR1 group.
NHERF1 activates EZR.
118846214 [TUBA] group (118846214 [TUBA], 118846251 [TUBA], 118848428 [TUBA], 118852010 [TUBA]) inhibits ARHGEF2.
WASL activates ACTR2 group.
TUBB2B group (TUBB2B, TUBB4B, TUBB3, TUBB1, TUBB6, TUBB4A, TUBB, 118829841 [TUBB], 118837789 [TUBB], 118850031 [TUBB], 118853228 [TUBB]) inhibits ARHGEF2.
IL1B activates IL1R1.
IL1R1 activates the complex of MYD88 + TIRAP.
PTPN6/PTPN11/118840446 [PTPN11] inhibits TRAF6.
TRAF6 activates the complex of TAB1/TAB2/TAB3 + MAP3K7.
The complex of TAB1/TAB2/TAB3 + MAP3K7 activates the complex of IKBKB + CHUK + IKBKG by phosphorylation.
The complex of TAB1/TAB2/TAB3 + MAP3K7 indirectly activates MAPK3/MAPK1, MAPK8/MAPK9/MAPK10 and MAPK11 group (MAPK11, MAPK12, MAPK14, MAPK13).
The complex of IKBKB + CHUK + IKBKG phosphorylates NFKBIA/NFKBIB.
NFKBIA/NFKBIB dissociates from the complex of RELA + NFKB1.
The complex of RELA + NFKB1 induces expression of TNF, IL1B, IL6 and 118853673 [IL8].
MAPK8/MAPK9/MAPK10 activates FOS/JUN by phosphorylation.
FOS/JUN induces expression of TNF, IL1B, IL6 and 118853673 [IL8].
MAPK3/MAPK1 activates FOS/JUN by phosphorylation.
MAPK11 group activates FOS/JUN by phosphorylation.
NCK1 activates WIPF1/WIPF2/WIPF3.
WIPF1/WIPF2/WIPF3 activates WASL.
Lipopolysaccharide activates TLR4.
TLR4 activates the complex of MYD88 + TIRAP.
TLR5 activates MYD88.
MYD88 activates IRAK4.
IRAK4 activates TRAF6.
TNF activates TNFRSF1A.
TNFRSF1A activates TRADD and the complex of FADD + TRADD.
TRADD activates TRAF2.
TRAF2 activates RIPK1.
RIPK1 activates the complex of TAB1/TAB2/TAB3 + MAP3K7.
The complex of FADD + TRADD activates CASP8.
CASP8 activates CASP3/118853360 [CASP3] and CASP7.
118842924 [GAPDH] group (118842924 [GAPDH], 118852229 [GAPDH], 118853483 [GAPDH], 118854086 [GAPDH]) activates TRAF2.
TNFSF10 activates 118841232 [TNFRSF10A_B].
118841232 [TNFRSF10A_B] activates FADD.
FADD activates CASP8.
FASLG activates FAS.
FAS activates FADD.
118849881 [ABCF2] indirectly inhibits CASP9.
CASP9 activates CASP3/118853360 [CASP3] and CASP7.
118835900 [NLRP3] activates 118830845 [PYCARD].
Lipopolysaccharide activates CASP4/118839465 [CASP4].

[Genes]
118842924: glyceraldehyde-3-phosphate dehydrogenase-like [K00134; EC 1.2.1.12]
118852229: glyceraldehyde-3-phosphate dehydrogenase-like [K00134; EC 1.2.1.12]
118853483: glyceraldehyde-3-phosphate dehydrogenase-like [K00134; EC 1.2.1.12]
118854086: glyceraldehyde-3-phosphate dehydrogenase-like [K00134; EC 1.2.1.12]
F2 (118853177): coagulation factor II (thrombin) [K01313; EC 3.4.21.5]
BAX (118838441): apoptosis regulator BAX [K02159]
CASP3 (118853359): caspase 3 [K02187; EC 3.4.22.56]
118853360: caspase 3 [K02187; EC 3.4.22.56]
FADD (118852616): FAS-associated death domain protein [K02373]
NFKB1 (118853637): nuclear factor NF-kappa-B p105 subunit [K02580]
NFKBIB (118838192): NF-kappa-B inhibitor beta [K02581]
RIPK1 (118855510): receptor-interacting serine/threonine-protein kinase 1 [K02861; EC 2.7.11.1]
TNF (118858032): tumor necrosis factor [K03156]
TNFRSF1A (118852167): tumor necrosis factor receptor superfamily member 1A [K03158]
TRADD (118844269): tumor necrosis factor receptor type 1-associated DEATH domain protein [K03171]
TRAF2 (118844724): TNF receptor-associated factor 2 [K03173; EC 2.3.2.27]
TRAF6 (118853553): TNF receptor-associated factor 6 [K03175; EC 2.3.2.27]
F2R (118855778): coagulation factor II (thrombin) receptor [K03914]
LPAR4 (118832757): lysophosphatidic acid receptor 4 [K04275]
LPAR1 (118831955): lysophosphatidic acid receptor 1 [K04289]
118846917: lysophosphatidic acid receptor 1 [K04289]
LPAR2 (118850161): lysophosphatidic acid receptor 2 [K04291]
GNA12 (118855030): guanine nucleotide-binding protein subunit alpha-12 [K04346]
MAPK3 (118830980): mitogen-activated protein kinase 1/3 [K04371; EC 2.7.11.24]
MAPK1 (118847476): mitogen-activated protein kinase 1/3 [K04371; EC 2.7.11.24]
FOS (118829992): proto-oncogene protein c-fos [K04379]
IL1R1 (118846409): interleukin-1 receptor type 1 [K04386]
FASLG (118848364): tumor necrosis factor ligand superfamily member 6 [K04389]
FAS (118829236): tumor necrosis factor receptor superfamily member 6 isoform X1 [K04390]
RAC1 (118834000): Ras-related C3 botulinum toxin substrate 1 [K04392]
118857595: Ras-related C3 botulinum toxin substrate 1 [K04392]
118839465: caspase 4 [K04394; EC 3.4.22.57, 3.4.22.64]
CASP4 (118840382): caspase 4 [K04394; EC 3.4.22.57, 3.4.22.64]
CASP7 (118859088): caspase 7 [K04397; EC 3.4.22.60]
CASP8 (118848172): caspase 8 [K04398; EC 3.4.22.61]
CASP9 (118838312): (RefSeq) caspase-9 [K04399; EC 3.4.22.62]
TAB1 (118849902): TAK1-binding protein 1 [K04403]
TAB2 (118856682): TAK1-binding protein 2 [K04404]
PAK1 (118838343): p21-activated kinase 1 [K04409; EC 2.7.11.1]
PAK2 (118836117): p21-activated kinase 2 [K04410; EC 2.7.11.1]
MAP3K7 (118856646): mitogen-activated protein kinase kinase kinase 7 [K04427; EC 2.7.11.25]
MAPK8 (118828245): mitogen-activated protein kinase 8/9/10 (c-Jun N-terminal kinase) [K04440; EC 2.7.11.24]
MAPK9 (118844016): mitogen-activated protein kinase 8/9/10 (c-Jun N-terminal kinase) [K04440; EC 2.7.11.24]
MAPK10 (118852741): mitogen-activated protein kinase 8/9/10 (c-Jun N-terminal kinase) [K04440; EC 2.7.11.24]
MAPK11 (118851558): p38 MAP kinase [K04441; EC 2.7.11.24]
MAPK12 (118851839): p38 MAP kinase [K04441; EC 2.7.11.24]
MAPK14 (118856435): p38 MAP kinase [K04441; EC 2.7.11.24]
MAPK13 (118857305): p38 MAP kinase [K04441; EC 2.7.11.24]
JUN (118848940): transcription factor AP-1 [K04448]
CHUK (118828849): inhibitor of nuclear factor kappa-B kinase subunit alpha [K04467; EC 2.7.11.10]
ROCK1 (118847424): Rho-associated protein kinase 1 [K04514; EC 2.7.11.39]
IL1B (118844336): interleukin-1 beta [K04519]
GNA13 (118846154): guanine nucleotide-binding protein subunit alpha-13 [K04639]
TNFSF10 (118846220): tumor necrosis factor ligand superfamily member 10 isoform X1 [K04721]
118841232: tumor necrosis factor receptor superfamily member 10A/B [K04722]
MYD88 (118831332): myeloid differentiation primary response protein MyD88 [K04729]
IRAK4 (118850416): interleukin-1 receptor-associated kinase 4 [K04733; EC 2.7.11.1]
NFKBIA (118843820): NF-kappa-B inhibitor alpha [K04734]
RELA (118853831): transcription factor p65 [K04735]
TIRAP (118838587): toll-interleukin 1 receptor (TIR) domain-containing adaptor protein [K05403]
IL6 (118852003): interleukin-6 [K05405]
118836756: interleukin 18 [K05482]
118836758: interleukin 18 [K05482]
IL18 (118838947): interleukin-18 isoform X1 [K05482]
BAIAP2 (118846308): BAI1-associated protein 2 [K05627]
118838371: actin, cytoplasmic 2-like [K05692]
PTPN6 (118851808): (RefSeq) tyrosine-protein phosphatase non-receptor type 6 isoform X1 [K05697; EC 3.1.3.48]
FYN (118856312): tyrosine-protein kinase Fyn [K05703; EC 2.7.10.2]
SRC (118841931): tyrosine-protein kinase Src [K05704; EC 2.7.10.2]
ITGB1 (118849907): integrin beta 1 [K05719]
PAK3 (118832952): p21-activated kinase 3 [K05733; EC 2.7.11.1]
WASF2 (118837924): WAS protein family, member 2 [K05748]
CYFIP1 (118837763): cytoplasmic FMR1 interacting protein [K05749]
CYFIP2 (118841877): cytoplasmic FMR1 interacting protein [K05749]
NCKAP1 (118836152): NCK-associated protein 1 [K05750]
NCKAP1L (118851579): NCK-associated protein 1 [K05750]
BRK1 (118831825): chromosome 3 open reading frame 10 [K05752]
WASF1 (118855923): WAS protein family, member 1 [K05753]
ARPC5L (118841454): actin related protein 2/3 complex, subunit 5 [K05754]
ARPC5 (118848373): actin related protein 2/3 complex, subunit 5 [K05754]
118844482: actin related protein 2/3 complex, subunit 3 [K05756]
ARPC3 (118850689): actin related protein 2/3 complex, subunit 3 [K05756]
118831191: actin related protein 2/3 complex, subunit 1A/1B [K05757]
ARPC1A (118834405): actin related protein 2/3 complex, subunit 1A/1B [K05757]
ARPC1B (118834545): actin related protein 2/3 complex, subunit 1A/1B [K05757]
118857185: actin related protein 2/3 complex, subunit 1A/1B [K05757]
ARPC2 (118847709): actin related protein 2/3 complex, subunit 2 [K05758]
118832803: WAS protein family, member 3 [K06083]
WASF3 (118837529): WAS protein family, member 3 [K06083]
CLDN9 (118831490): claudin [K06087]
CLDN6 (118831491): claudin [K06087]
CLDN34 (118835357): claudin [K06087]
CLDN17 (118835414): claudin [K06087]
CLDN16 (118835635): claudin [K06087]
CLDN5 (118837037): claudin [K06087]
CLDN18 (118837102): claudin [K06087]
CLDN25 (118837743): claudin [K06087]
CLDN19 (118838891): claudin [K06087]
118839136: claudin [K06087]
CLDN8 (118840146): claudin [K06087]
CLDN14 (118840305): claudin [K06087]
118843188: claudin [K06087]
CLDN11 (118847950): claudin [K06087]
CLDN10 (118848298): claudin [K06087]
CLDN1 (118848534): claudin [K06087]
CLDN12 (118851881): claudin [K06087]
CLDN23 (118852854): claudin [K06087]
118855402: claudin [K06087]
118855501: claudin [K06087]
CLDN15 (118855917): claudin [K06087]
CLDN3 (118855973): claudin [K06087]
CLDN20 (118856554): claudin [K06087]
CLDN7 (118857092): claudin [K06087]
CLDN4 (118858422): claudin [K06087]
OCLN (118830037): (RefSeq) occludin [K06088]
118851245: occludin isoform X1 [K06088]
HCLS1 (118839338): cortactin [K06106]
118845477: cortactin [K06106]
CTTN (118853083): cortactin [K06106]
118849881: ATP-binding cassette, subfamily F, member 2 [K06185]
118847661: low affinity immunoglobulin gamma Fc region receptor III-like [K06472]
ABL1 (118843433): abelson tyrosine-protein kinase 1 [K06619; EC 2.7.10.2]
IKBKB (118843636): inhibitor of nuclear factor kappa-B kinase subunit beta [K07209; EC 2.7.11.10]
IKBKG (118833128): inhibitor of nuclear factor kappa-B kinase subunit gamma [K07210]
118840446: tyrosine-protein phosphatase non-receptor type 11-like isoform X1 [K07293; EC 3.1.3.48]
PTPN11 (118844772): (RefSeq) tyrosine-protein phosphatase non-receptor type 11 isoform X1 [K07293; EC 3.1.3.48]
NCK1 (118838503): NCK adaptor protein 1 [K07365]
118846214: tubulin alpha-1D chain [K07374]
118846251: tubulin alpha-8 chain [K07374]
118848428: tubulin alpha-3 chain [K07374]
118852010: tubulin alpha-1B chain [K07374]
118829841: tubulin beta [K07375]
TUBB2B (118836233): tubulin beta [K07375]
118837789: tubulin beta [K07375]
TUBB4B (118840989): tubulin beta [K07375]
TUBB3 (118841560): tubulin beta [K07375]
TUBB1 (118841950): tubulin beta [K07375]
TUBB6 (118849968): tubulin beta [K07375]
118850031: tubulin beta [K07375]
118853228: tubulin beta [K07375]
TUBB4A (118858556): tubulin beta [K07375]
TUBB (118858597): tubulin beta [K07375]
ARHGEF12 (118837810): Rho guanine nucleotide exchange factor 12 [K07532]
RAB1A (118843900): Ras-related protein Rab-1A [K07874]
118828885: ADP-ribosylation factor 1/2 [K07937]
ARF1 (118830873): ADP-ribosylation factor 1/2 [K07937]
ARF6 (118842936): ADP-ribosylation factor 6 [K07941]
EZR (118856858): ezrin [K08007]
LPAR5 (118849679): lysophosphatidic acid receptor 5 [K08390]
118853673: interleukin 8 [K10030]
TLR4 (118840860): toll-like receptor 4 [K10160]
TLR5 (118848985): toll-like receptor 5 [K10168]
MYH11 (118830854): myosin heavy chain 9/10/11/14 [K10352]
MYH14 (118839932): myosin heavy chain 9/10/11/14 [K10352]
MYH9 (118850797): myosin heavy chain 9/10/11/14 [K10352]
MYH10 (118856763): myosin heavy chain 9/10/11/14 [K10352]
MYO1E (118828999): (RefSeq) unconventional myosin-Ie [K10356]
MYO1G (118830555): (RefSeq) unconventional myosin-Ig isoform X1 [K10356]
MYO1F (118833904): (RefSeq) unconventional myosin-If isoform X1 [K10356]
MYO1B (118838271): (RefSeq) unconventional myosin-Ib isoform X1 [K10356]
MYO1A (118851512): (RefSeq) unconventional myosin-Ia [K10356]
MYO1H (118851531): (RefSeq) unconventional myosin-Ih [K10356]
MYO1C (118856335): (RefSeq) unconventional myosin-Ic isoform X1 [K10356]
MYO1D (118857397): (RefSeq) unconventional myosin-Id isoform X1 [K10356]
MYO5A (118827828): myosin V [K10357]
MYO5C (118829339): myosin V [K10357]
MYO5B (118847982): myosin V [K10357]
MYO6 (118856614): myosin VI [K10358]
NUCLEOLIN (118857146): nucleolin [K11294]
ARHGEF1 (118838450): Rho guanine nucleotide exchange factor 1 [K12330]
ARHGEF11 (118846146): Rho guanine nucleotide exchange factor 11 [K12331]
MYO10 (118846867): myosin X [K12559]
ARHGEF2 (118846520): Rho guanine nucleotide exchange factor 2 [K12791]
TAB3 (118837587): TAK1-binding protein 3 [K12793]
118830845: apoptosis-associated speck-like protein containing a CARD [K12799]
118835900: NACHT, LRR and PYD domains-containing protein 3 [K12800]
NHERF1 (118845902): sodium/hydrogen exchange regulatory cofactor NHE-RF1 [K13365]
SEC24C (118829037): protein transport protein SEC24 [K14007]
SEC24A (118843747): protein transport protein SEC24 [K14007]
SEC24D (118852964): protein transport protein SEC24 [K14007]
SEC24B (118853706): protein transport protein SEC24 [K14007]
BAK1 (118857067): Bcl-2 homologous antagonist/killer [K14021]
ACTR2 (118841126): actin-related protein 2 [K17260]
ROCK2 (118842885): Rho-associated protein kinase 2 [K17388; EC 2.7.11.39]
CYTH3 (118833995): cytohesin [K18441]
CYTH2 (118837925): cytohesin [K18441]
CYTH1 (118847647): cytohesin [K18441]
CYTH4 (118850339): cytohesin [K18441]
118828153: actin-related protein 3 [K18584]
118831888: actin-related protein 3 [K18584]
ACTR3 (118837379): actin-related protein 3 [K18584]
ACTR3B (118852206): actin-related protein 3 [K18584]
WIPF1 (118837990): WAS/WASL-interacting protein [K19475]
WIPF2 (118846659): WAS/WASL-interacting protein [K19475]
WIPF3 (118851615): WAS/WASL-interacting protein [K19475]
BAIAP2L1 (118833962): BAI1-associated protein 2-like protein 1 [K20127]
TMED10 (118828592): p24 family protein delta-1 [K20352]
WASL (118850312): neural Wiskott-Aldrich syndrome protein [K23612]
ABI1 (118852240): abl interactor 1 [K23649]
